# RNA polymerase - Aggregatibacter segnis
KEGG pathway aseg03020
Organism: Aggregatibacter segnis (Prokaryotes > Bacteria > other Gammaproteobacteria > Aggregatibacter)
Derived from the reference map by orthology, which does not show that the pathway is active here.
Class: Genetic Information Processing > Transcription

Genes:
  rpoA (NCTC10977_00646): DNA-directed RNA polymerase subunit alpha [K03040; EC 2.7.7.6]
  rpoB (NCTC10977_00327): DNA-directed RNA polymerase subunit beta [K03043; EC 2.7.7.6]
  rpoC (NCTC10977_00326): DNA-directed RNA polymerase subunit beta' [K03046; EC 2.7.7.6]
  rpoZ (NCTC10977_00952): DNA-directed RNA polymerase subunit omega [K03060; EC 2.7.7.6]
